Methionine biosynthesis in Enterocloster bolteae ATCC BAA-613

Genome GCF_002234575.2 (Clostridia); 8 of 10 orthologous groups present.

- ThrA, Homoserine dehydrogenase (COG0460; EC 1.1.1.3): CGC65_RS25880 (WP_002566466.1, 413 aa)
  (1) L-homoserine + NAD(+) = L-aspartate 4-semialdehyde + NADH + H(+). (2) L-homoserine + NADP(+) = L-aspartate 4-semialdehyde + NADPH + H(+)
- MetA, Homoserine O-succinyltransferase (COG1897; EC 2.3.1.46): CGC65_RS11455 (WP_002567008.1, 305 aa)
  L-homoserine + succinyl-CoA = O-succinyl-L-homoserine + CoA
- MetC, Cystathionine gamma-synthase (COG0626; EC 2.5.1.48): CGC65_RS00610 (WP_002565841.1, 394 aa)
  O-succinyl-L-homoserine + L-cysteine = L,L-cystathionine + succinate + H(+)
- MET17, O-acetylhomoserine sulfhydrylase (COG2873; EC 2.5.1.49): CGC65_RS16920 (WP_002564563.1, 425 aa), CGC65_RS30375 (WP_002569255.1, 435 aa)
  O-acetyl-L-homoserine + methanethiol = L-methionine + acetate + H(+)
- MetE, Methionine synthase II (cobalamin-independent) (COG0620; EC 2.1.1.14): CGC65_RS24140 (WP_002568867.1, 367 aa)
  5-methyltetrahydropteroyltri-L-glutamate + L-homocysteine = tetrahydropteroyltri-L-glutamate + L-methionine
- MetH1, Methionine synthase I (cobalamin-dependent), methyltransferase domain (COG0646; EC 2.1.1.13): CGC65_RS17915 (WP_002564753.1, 819 aa)
  (6S)-5-methyl-5,6,7,8-tetrahydrofolate + L-homocysteine = (6S)-5,6,7,8-tetrahydrofolate + L-methionine
- MetH2, Methionine synthase I, cobalamin-binding domain (COG1410; EC 2.1.1.13): CGC65_RS17915 (WP_002564753.1, 819 aa)
  (6S)-5-methyl-5,6,7,8-tetrahydrofolate + L-homocysteine = (6S)-5,6,7,8-tetrahydrofolate + L-methionine
- MetK, S-adenosylmethionine synthetase (COG0192; EC 2.5.1.6): CGC65_RS23915 (WP_002568819.1, 394 aa), CGC65_RS30555 (WP_002569286.1, 395 aa)
  L-methionine + ATP + H2O = S-adenosyl-L-methionine + phosphate + diphosphate
Not found in this genome: MET2 (COG2021), MetK2 (COG1812)
